Vitamin B6 metabolism in Cucumis sativus
Subsystem of Path2Models BMID000000142512, a genome-scale metabolic model of Cucumis sativus. It holds 9 reactions and 12 genes.
The model assigns no subsystems; reactions are grouped by the KEGG pathway of their KEGG reaction, so a group may be only a fragment of its pathway. Arrows are two-way because the pipeline did not curate directions.

1. pyridoxamine-5'-phosphate phosphohydrolase (MNXR3064_i), EC 3.1.3.74
   H2O + pyridoxamine 5'-phosphate(1-) ⇌ pyridoxaminium(1+) + phosphate  (intracellular)
   Genes: LOC101207641 or LOC101217360 or 101227725 or LOC101205462 or 101225015
   KEGG R02494

2. ATP:pyridoxal 5'-phosphotransferase (MNXR4534_i), EC 2.7.1.35
   H(+) + pyridoxamine 5'-phosphate(1-) + ADP ⇌ ATP + pyridoxaminium(1+)  (intracellular)
   Genes: LOC101205462 or 101225015 or LOC101207641 or LOC101217360 or 101227725
   KEGG R02493

3. pyridoxine-5'-phosphate phosphohydrolase (MNXR4141_i), EC 3.1.3.74
   H2O + pyridoxine 5'-phosphate(2-) ⇌ pyridoxine + phosphate  (intracellular)
   Genes: LOC101207641 or LOC101217360 or 101227725 or LOC101205462 or 101225015
   KEGG R01911

4. ATP:pyridoxine 5'-phosphotransferase (MNXR4539_i), EC 2.7.1.-, 2.7.1.35
   H(+) + pyridoxine 5'-phosphate(2-) + ADP ⇌ ATP + pyridoxine  (intracellular)
   Genes: LOC101205462 or 101225015 or LOC101207641 or LOC101217360 or 101227725
   KEGG R01909

5. O-Phospho-4-hydroxy-L-threonine phospho-lyase (adding water) (MNXR239_i), EC 4.2.3.1
   H2O + 4-(phosphonooxy)-L-threonine ⇌ 4-hydroxy-L-threonine + phosphate  (intracellular)
   Genes: LOC101204787 or LOC101208070 or 101226430
   KEGG R05086

6. O-Phospho-4-hydroxy-L-threonine:2-oxoglutarate aminotransferase (MNXR32039_i), EC 2.6.1.52
   2-oxoglutarate + 4-(phosphonooxy)-L-threonine ⇌ (R)-3-hydroxy-2-oxo-4-(phosphonatoooxy)butanoate + L-glutamate  (intracellular)
   Genes: LOC101202934 or 101230194
   KEGG R05085

7. Pyridoxal 5-phosphate synthase (MNXR60414_i), EC 4.3.3.6
   H(+) + pyridoxal 5'-phosphate + 3 H2O + L-glutamate + phosphate ⇌ D-ribulose 5-phosphate(2-) + L-glutamine zwitterion + D-glyceraldehyde 3-phosphate  (intracellular)
   Genes: LOC101214331 or LOC101212698
   KEGG R07456

8. pyridoxal-5'-phosphate phosphohydrolase (MNXR4543_i), EC 3.1.3.74
   pyridoxal + phosphate ⇌ pyridoxal 5'-phosphate + H2O  (intracellular)
   Genes: LOC101207641 or LOC101217360 or 101227725 or LOC101205462 or 101225015
   KEGG R00173

9. ATP:pyridoxal 5'-phosphotransferase (MNXR4538_i), EC 2.7.1.35
   H(+) + pyridoxal 5'-phosphate + ADP ⇌ ATP + pyridoxal  (intracellular)
   Genes: LOC101205462 or 101225015 or LOC101207641 or LOC101217360 or 101227725
   KEGG R00174